EMBL GEMs Marinobacter salinus Hb8: Transport, extracellular
Organism: Marinobacter salinus Hb8
18 reactions and 18 genes.
The model file names no subsystems; reactions are grouped by the subsystem or pathway that their identifiers have in BiGG, VMH, KEGG or MetaCyc, so a group may be only a fragment of its pathway.

1. Acetaldehyde reversible transport (ACALDt)
   Acetaldehyde [extracellular space] <=> Acetaldehyde [cytosol]
   Genes: none (spontaneous)

2. Alanine-Sodium symporter (ALAt4)
   L-Alanine [extracellular space] + Sodium [extracellular space] => L-Alanine [cytosol] + Sodium [cytosol]
   Genes: WP_070971549.1

3. Benzoate transport (diffusion) (BZt)
   Benzoate [extracellular space] <=> Benzoate [cytosol]
   Genes: none (spontaneous)

4. Choline transport via proton symport (CHLt2)
   Choline [extracellular space] + H+ [extracellular space] <=> Choline [cytosol] + H+ [cytosol]
   Genes: WP_070973436.1

5. CO2 transporter via diffusion (CO2t)
   CO2 [extracellular space] <=> CO2 [cytosol]
   Genes: none (spontaneous)

6. H2O transport via diffusion (H2Ot)
   H2O [extracellular space] <=> H2O [cytosol]
   Genes: none (spontaneous)

7. H2St
   Hydrogen sulfide [extracellular space] <=> Hydrogen sulfide [cytosol]
   Genes: none (spontaneous)

8. Potassium reversible transport  via proton symport (Kt2r)
   H+ [extracellular space] + Potassium [extracellular space] => H+ [cytosol] + Potassium [cytosol]
   Genes: WP_070972967.1 or WP_083329237.1

9. Sodium proton antiporter  HNA is 11 (NAt3_1)
   Sodium [cytosol] + H+ [extracellular space] => H+ [cytosol] + Sodium [extracellular space]
   Genes: WP_070965061.1 or WP_070965066.1 or WP_070965068.1 or WP_070965071.1 or WP_070965073.1 or WP_070965078.1 or WP_070965089.1

10. Sodium proton antiporter (H:NA is 1.5) (NAt3_15)
   2 Sodium [cytosol] + 3 H+ [extracellular space] => 3 H+ [cytosol] + 2 Sodium [extracellular space]
   Genes: WP_070971874.1

11. Ammonia reversible transport (NH4t)
   Ammonium [extracellular space] <=> Ammonium [cytosol]
   Genes: WP_070970778.1 (can also be spontaneous)

12. O2 transport  diffusion (O2t)
   O2 [extracellular space] <=> O2 [cytosol]
   Genes: none (spontaneous)

13. Phosphate reversible transport via symport (PIt2r)
   H+ [extracellular space] + Phosphate [extracellular space] <=> H+ [cytosol] + Phosphate [cytosol]
   Genes: WP_070966226.1 or WP_070972770.1

14. L proline reversible transport via proton symport (PROt2r)
   H+ [extracellular space] + L-Proline [extracellular space] <=> H+ [cytosol] + L-Proline [cytosol]
   Genes: WP_070966050.1

15. Na+/Proline-L symporter (PROt4)
   Sodium [extracellular space] + L-Proline [extracellular space] => Sodium [cytosol] + L-Proline [cytosol]
   Genes: WP_070966050.1

16. Spermidine transport out via proton antiport (SPMDt3)
   Spermidine [cytosol] + H+ [extracellular space] => H+ [cytosol] + Spermidine [extracellular space]
   Genes: WP_070970476.1

17. Uracil transport via facilated diffusion (URAt)
   Uracil [extracellular space] <=> Uracil [cytosol]
   Genes: WP_070965801.1

18. Xanthosine transport in via proton symport (XTSNt2)
   H+ [extracellular space] + Xanthosine [extracellular space] <=> H+ [cytosol] + Xanthosine [cytosol]

Genes: WP_070971549.1, WP_070973436.1, WP_070972967.1, WP_083329237.1, WP_070965061.1, WP_070965066.1, WP_070965068.1, WP_070965071.1, WP_070965073.1, WP_070965078.1, WP_070965089.1, WP_070971874.1, WP_070970778.1, WP_070966226.1, WP_070972770.1, WP_070966050.1, WP_070970476.1, WP_070965801.1